Pathway: Novobiocin biosynthesis - Humibacter sp. BT305
KEGG pathway hum00401
Organism: Humibacter sp. BT305 (Prokaryotes > Bacteria > Actinomycetota > Humibacter)
Derived from the reference map by orthology, which does not show that the pathway is active here.
Class: Metabolism > Biosynthesis of other secondary metabolites

Reactions:
L-Tyrosine <=> 3-(4-Hydroxyphenyl)pyruvate. L-Tyrosine + 2-Oxoglutarate <=> 3-(4-Hydroxyphenyl)pyruvate + L-Glutamate (R00734, EC 2.6.1.1, 2.6.1.9). Catalysed by aspartate aminotransferase: DVJ78_06590; histidinol-phosphate aminotransferase: DVJ78_02780, DVJ78_14035.
Prephenate => 3-(4-Hydroxyphenyl)pyruvate. Prephenate + NAD+ <=> 3-(4-Hydroxyphenyl)pyruvate + CO2 + NADH + H+ (R01728, EC 1.3.1.12). Catalysed by prephenate dehydrogenase: DVJ78_13855.
